Organism: Rugamonas brunnea. Proteins placed by automatic annotation (unreviewed entries).

Sub-pathway: chorismate from D-erythrose 4-phosphate and phosphoenolpyruvate
Step 1 of 7: 3-deoxy-7-phosphoheptulonate synthase (EC 2.5.1.54). Genes: H3H37_18255 (A0A7W2EUV6), aroG (H3H37_05655, A0A7W2IAK7)
  D-erythrose 4-phosphate + phosphoenolpyruvate + H2O = 7-phospho-2-dehydro-3-deoxy-D-arabino-heptonate + phosphate [RHEA:14717]
Step 2 of 7: 3-dehydroquinate synthase (EC 4.2.3.4); shikimate kinase (EC 2.7.1.71). Genes: aroB (H3H37_09960, A0A7W2IBN5)
  7-phospho-2-dehydro-3-deoxy-D-arabino-heptonate = 3-dehydroquinate + phosphate [RHEA:21968]
  shikimate + ATP = 3-phosphoshikimate + ADP + H(+) [RHEA:13121]
Step 3 of 7: 3-dehydroquinate dehydratase (EC 4.2.1.10). Genes: aroQ (H3H37_11360, A0A7W2ES66), aroQ (H3H37_17660, A0A7W2EUJ3)
  3-dehydroquinate = 3-dehydroshikimate + H2O [RHEA:21096]
Step 4 of 7: shikimate dehydrogenase (NADP(+)) (EC 1.1.1.25). Genes: aroE (H3H37_17700, A0A7W2EUN6)
  shikimate + NADP(+) = 3-dehydroshikimate + NADPH + H(+) [RHEA:17737]
Step 6 of 7: 3-phosphoshikimate 1-carboxyvinyltransferase (EC 2.5.1.19). Genes: aroA (H3H37_08320, A0A7W2ER10)
  3-phosphoshikimate + phosphoenolpyruvate = 5-O-(1-carboxyvinyl)-3-phosphoshikimate + phosphate [RHEA:21256]
Step 7 of 7: chorismate synthase (EC 4.2.3.5). Genes: aroC (H3H37_15560, A0A7W2ETU9)
  5-O-(1-carboxyvinyl)-3-phosphoshikimate = chorismate + phosphate [RHEA:21020]

Pathway: chorismate biosynthesis (metabolic intermediate biosynthesis) in Rugamonas brunnea.
